L-tryptophan biosynthesis in Algoriphagus alkaliphilus

Class: Amino-acid biosynthesis. Proteins placed by automatic annotation (unreviewed entries).

Sub-pathway: L-tryptophan from chorismate
Step 2 of 5: anthranilate phosphoribosyltransferase (EC 2.4.2.18). Genes: trpD (SAMN03080617_02209, A0A1G5Y2E8)
  N-(5-phospho-beta-D-ribosyl)anthranilate + diphosphate = 5-phospho-alpha-D-ribose 1-diphosphate + anthranilate [RHEA:11768]
Step 3 of 5: phosphoribosylanthranilate isomerase (EC 5.3.1.24). Genes: trpF (SAMN03080617_02211, A0A1G5Y242)
  N-(5-phospho-beta-D-ribosyl)anthranilate = 1-(2-carboxyphenylamino)-1-deoxy-D-ribulose 5-phosphate [RHEA:21540]
Step 4 of 5: indole-3-glycerol-phosphate synthase (EC 4.1.1.48). Genes: trpC (SAMN03080617_02210, A0A1G5Y2F4)
  1-(2-carboxyphenylamino)-1-deoxy-D-ribulose 5-phosphate + H(+) = (1S,2R)-1-C-(indol-3-yl)glycerol 3-phosphate + CO2 + H2O [RHEA:23476]
Step 5 of 5: tryptophan synthase (EC 4.2.1.20). Genes: trpB (SAMN03080617_02212, A0A1G5Y3Y4), trpA (SAMN03080617_02213, A0A1G5Y3Z4)
  (1S,2R)-1-C-(indol-3-yl)glycerol 3-phosphate + L-serine = D-glyceraldehyde 3-phosphate + L-tryptophan + H2O [RHEA:10532]

Not placed at a step:
Other members. Genes: SAMN03080617_03019 (A0A1G5Z0F0)
